EMBL GEMs Peptoniphilus rhinitidis 1 13: Amino acids and related molecules
Organism: Peptoniphilus rhinitidis 1 13
4 reactions and 1 gene.
The model file names no subsystems; reactions are grouped by the subsystem or pathway that their identifiers have in BiGG, VMH, KEGG or MetaCyc, so a group may be only a fragment of its pathway.

1. 3 hydroxyisobutyrate dehydrogenase (HIBD)
   NAD+ + 3-Hydroxy-2-methylpropanoate => H+ + NADH + 2R 2 Methyl 3 oxopropanoate  (cytosol)

2. Imidazolonepropionase (IZPN_1), EC 3.5.2, 3.5.2.7
   H2O + 4-Imidazolone-5-propanoate => N-Formimidoyl-L-glutamate  (cytosol)
   Genes: WP_010244564.1

3. Ornithine transacetylase (ORNTAC_1), EC 2.3.1.35
   N2-Acetyl-L-ornithine + L-Glutamate <=> N-Acetyl-L-glutamate + L Ornithine  (cytosol)

4. O succinylhomoserine lyase  methanethiol (SHSL3), EC 4.2.99.9
   O-Succinyl-L-homoserine + Methanethiol => H+ + L-Methionine + Succinate  (cytosol)